Organism: Micromonas commoda
Source: MapMan bin assignment (PLAZA 5.0)

Genes assigned to this bin (1):
- MCO03G512

MapMan bin: Protein homeostasis > ubiquitin-proteasome system > ubiquitin-fold protein conjugation > ubiquitin conjugation (ubiquitylation) > polyubiquitination > Ubc13-Uev1 conjugating E2 complex > component Ubc13
Identifier: 19.2.2.1.5.1.1
Parent bin: Protein homeostasis > ubiquitin-proteasome system > ubiquitin-fold protein conjugation > ubiquitin conjugation (ubiquitylation) > polyubiquitination > Ubc13-Uev1 conjugating E2 complex
